Pathway: Pentose phosphate pathway - Rhizobium anhuiense bv. trifolii
KEGG pathway raw00030
Organism: Rhizobium anhuiense bv. trifolii (Prokaryotes > Bacteria > Alphaproteobacteria > Rhizobium)
Projected from a reference pathway through KEGG orthologs, so not all of it need apply to this organism.
Class: Metabolism > Carbohydrate metabolism

The pentose phosphate pathway is a process of glucose turnover that produces NADPH as reducing equivalents and pentoses as essential parts of nucleotides. There are two different phases in the pathway. One is irreversible oxidative phase in which glucose-6P is converted to ribulose-5P by oxidative decarboxylation, and NADPH is generated. The other is reversible non-oxidative phase in which phosphorylated sugars are interconverted to generate xylulose-5P, ribulose-5P, and ribose-5P. Phosphoribosyl pyrophosphate (PRPP) formed from ribose-5P is an activated compound used in the biosynthesis of histidine and purine/pyrimidine nucleotides. This pathway map also shows the Entner-Doudoroff pathway where 6-P-gluconate is dehydrated and then cleaved into pyruvate and glyceraldehyde-3P.

Pentose phosphate pathway (Pentose phosphate cycle) (module M00004, complete in this genome)
(1) beta-D-Glucose 6-phosphate => D-Glucono-1,5-lactone 6-phosphate. beta-D-Glucose 6-phosphate + NADP+ <=> D-Glucono-1,5-lactone 6-phosphate + NADPH + H+ (R02736, EC 1.1.1.363, 1.1.1.49). Catalysed by glucose-6-phosphate 1-dehydrogenase: zwf (NE851_13765), zwf (NE851_16160). Alternatively: beta-D-Glucose 6-phosphate + NAD+ <=> D-Glucono-1,5-lactone 6-phosphate + NADH + H+ (R10907, EC 1.1.1.363). Catalysed by glucose-6-phosphate 1-dehydrogenase: zwf.
(2) D-Glucono-1,5-lactone 6-phosphate => 6-Phospho-D-gluconate. D-Glucono-1,5-lactone 6-phosphate + H2O <=> 6-Phospho-D-gluconate (R02035, EC 3.1.1.31). Catalysed by 6-phosphogluconolactonase: pgl (NE851_13760).
(3) 6-Phospho-D-gluconate => D-Ribulose 5-phosphate. 6-Phospho-D-gluconate + NADP+ <=> D-Ribulose 5-phosphate + CO2 + NADPH + H+ (R01528, EC 1.1.1.44). Catalysed by 6-phosphogluconate dehydrogenase: gndA (NE851_22985), gnd (NE851_29170). Alternatively: 6-Phospho-D-gluconate + NAD+ <=> D-Ribulose 5-phosphate + CO2 + NADH + H+ (R10221, EC 1.1.1.343). Catalysed by 6-phosphogluconate dehydrogenase: gndA, gnd.
(4) D-Ribulose 5-phosphate <=> D-Xylulose 5-phosphate (R01529, EC 5.1.3.1). Catalysed by ribulose-phosphate 3-epimerase: NE851_01000, rpe (NE851_21920), NE851_31990.
(5) From the product of step 3: D-Ribulose 5-phosphate <=> D-Ribose 5-phosphate. D-Ribose 5-phosphate <=> D-Ribulose 5-phosphate (R01056, EC 5.3.1.6). Catalysed by ribose 5-phosphate isomerase A: rpiA (NE851_22395); ribose 5-phosphate isomerase B: rpiB (NE851_11500).
(6) D-Ribose 5-phosphate + D-Xylulose 5-phosphate <=> Sedoheptulose 7-phosphate + D-Glyceraldehyde 3-phosphate. Sedoheptulose 7-phosphate + D-Glyceraldehyde 3-phosphate <=> D-Ribose 5-phosphate + D-Xylulose 5-phosphate (R01641, EC 2.2.1.1). Catalysed by transketolase: NE851_22480, NE851_22485, tkt (NE851_29210), NE851_32590, NE851_32595, NE851_33275, NE851_33280.
(7) Sedoheptulose 7-phosphate + D-Glyceraldehyde 3-phosphate <=> D-Erythrose 4-phosphate + D-Fructose 6-phosphate (R08575, EC 2.2.1.2). Catalysed by transaldolase: tal (NE851_30260).
(8) D-Erythrose 4-phosphate + D-Xylulose 5-phosphate <=> D-Fructose 6-phosphate + D-Glyceraldehyde 3-phosphate. D-Fructose 6-phosphate + D-Glyceraldehyde 3-phosphate <=> D-Erythrose 4-phosphate + D-Xylulose 5-phosphate (R01067, EC 2.2.1.1). Catalysed by transketolase: NE851_22480, NE851_22485, tkt, NE851_32590, NE851_32595, NE851_33275, NE851_33280.
(9) D-Fructose 6-phosphate <=> alpha-D-Glucose 6-phosphate. alpha-D-Glucose 6-phosphate <=> D-Fructose 6-phosphate (R13199, EC 5.3.1.9). Catalysed by glucose-6-phosphate isomerase: pgi (NE851_12490).
(10) alpha-D-Glucose 6-phosphate <=> beta-D-Glucose 6-phosphate (R02739, EC 5.3.1.9). Catalysed by glucose-6-phosphate isomerase: pgi.

Entner-Doudoroff pathway, glucose-6P => glyceraldehyde-3P + pyruvate (module M00008, complete in this genome)
(1) beta-D-Glucose 6-phosphate => D-Glucono-1,5-lactone 6-phosphate. Reaction R02736 (zwf), as in step 1 of module M00004.
(2) D-Glucono-1,5-lactone 6-phosphate => 6-Phospho-D-gluconate. Reaction R02035 (pgl), as in step 2 of module M00004.
(3) 6-Phospho-D-gluconate => 2-Dehydro-3-deoxy-6-phospho-D-gluconate. 6-Phospho-D-gluconate <=> 2-Dehydro-3-deoxy-6-phospho-D-gluconate + H2O (R02036, EC 4.2.1.12). Catalysed by phosphogluconate dehydratase: edd (NE851_13755).
(4) 2-Dehydro-3-deoxy-6-phospho-D-gluconate <=> D-Glyceraldehyde 3-phosphate + Pyruvate (R05605, EC 4.1.2.14). Catalysed by 2-dehydro-3-deoxyphosphogluconate aldolase / (4S)-4-hydroxy-2-oxoglutarate aldolase: NE851_30065.

Further reactions
  D-Fructose 1,6-bisphosphate <=> D-Glyceraldehyde 3-phosphate. D-Fructose 1,6-bisphosphate <=> Glycerone phosphate + D-Glyceraldehyde 3-phosphate (R01068, EC 4.1.2.13). Catalysed by fructose-bisphosphate aldolase, class I: NE851_29240; fructose-bisphosphate aldolase, class I: NE851_31960.
  D-Ribose 5-phosphate <=> 5-Phospho-alpha-D-ribose 1-diphosphate. ATP + D-Ribose 5-phosphate <=> AMP + 5-Phospho-alpha-D-ribose 1-diphosphate (R01049, EC 2.7.6.1). Catalysed by ribose-phosphate pyrophosphokinase: NE851_26820.
  2-Dehydro-3-deoxy-D-gluconate => 2-Dehydro-3-deoxy-6-phospho-D-gluconate. ATP + 2-Dehydro-3-deoxy-D-gluconate <=> ADP + 2-Dehydro-3-deoxy-6-phospho-D-gluconate (R01541, EC 2.7.1.45). Catalysed by 2-dehydro-3-deoxygluconokinase: NE851_27220.
  D-Xylulose 5-phosphate => D-Glyceraldehyde 3-phosphate. D-Xylulose 5-phosphate + Orthophosphate <=> Acetyl phosphate + D-Glyceraldehyde 3-phosphate + H2O (R01621, EC 4.1.2.9). Catalysed by xylulose-5-phosphate/fructose-6-phosphate phosphoketolase: NE851_28920.
  D-Fructose 6-phosphate <=> D-Fructose 1,6-bisphosphate. Diphosphate + D-Fructose 6-phosphate <=> Orthophosphate + D-Fructose 1,6-bisphosphate (R00764, EC 2.7.1.90). Catalysed by diphosphate-dependent phosphofructokinase: NE851_26065.
  alpha-D-Glucose 6-phosphate <=> beta-D-Fructose 6-phosphate (R02740, EC 5.3.1.9). Catalysed by glucose-6-phosphate isomerase: pgi.
  D-Gluconic acid => 6-Phospho-D-gluconate. ATP + D-Gluconic acid <=> ADP + 6-Phospho-D-gluconate (R01737, EC 2.7.1.12). Catalysed by gluconokinase: NE851_06480, NE851_13940.
  D-Glycerate => 2-Phospho-D-glycerate. D-Glycerate + ATP <=> 2-Phospho-D-glycerate + ADP (R08572, EC 2.7.1.165). Catalysed by glycerate 2-kinase: NE851_08200, NE851_14850, NE851_19345.
  D-Glucono-1,5-lactone => D-Gluconic acid. D-Glucono-1,5-lactone + H2O <=> D-Gluconic acid (R01519, EC 3.1.1.17). Catalysed by gluconolactonase: NE851_06275, NE851_06455, NE851_30440.
  D-Ribose <=> D-Ribose 5-phosphate. ATP + D-Ribose <=> ADP + D-Ribose 5-phosphate (R01051, EC 2.7.1.15). Catalysed by ribokinase: NE851_01260, NE851_02065, NE851_04465, NE851_12110, rbsK (NE851_22625).
  alpha-D-Ribose 1-phosphate <=> D-Ribose 5-phosphate (R01057, EC 5.4.2.2, 5.4.2.7). Catalysed by phosphoglucomutase: NE851_29850; phosphopentomutase: NE851_11040.
  2-Deoxy-D-ribose 1-phosphate <=> 2-Deoxy-D-ribose 5-phosphate (R02749, EC 5.4.2.7). Catalysed by phosphopentomutase: NE851_11040.
  2-Deoxy-D-ribose 5-phosphate <=> D-Glyceraldehyde 3-phosphate. 2-Deoxy-D-ribose 5-phosphate <=> D-Glyceraldehyde 3-phosphate + Acetaldehyde (R01066, EC 4.1.2.4). Catalysed by deoxyribose-phosphate aldolase: deoC (NE851_11015), deoC (NE851_22610).
  Deoxyribose <=> 2-Deoxy-D-ribose 5-phosphate. 2-Deoxy-D-ribose 5-phosphate + ADP <=> Deoxyribose + ATP (R02750, EC 2.7.1.15). Catalysed by ribokinase: NE851_01260, NE851_02065, NE851_04465, NE851_12110, rbsK.
  D-Glucose => D-Glucono-1,5-lactone. D-Glucose + Ubiquinone <=> D-Glucono-1,5-lactone + Ubiquinol (R06620, EC 1.1.5.2). Catalysed by quinoprotein glucose dehydrogenase: NE851_16325.
  D-Ribose 1,5-bisphosphate => 5-Phospho-alpha-D-ribose 1-diphosphate. D-Ribose 1,5-bisphosphate + ATP <=> 5-Phospho-alpha-D-ribose 1-diphosphate + ADP (R06836, EC 2.7.4.23). Catalysed by ribose 1,5-bisphosphokinase: phnN (NE851_10815).

Modules complete in this genome
  Glucuronate degradation, glucuronate => pyruvate + glyceraldehyde-3P (M00061)
  Pentose phosphate pathway (Pentose phosphate cycle) (M00004)
  PRPP biosynthesis, ribose-5P => PRPP (M00005)
  Pentose phosphate pathway, oxidative phase, glucose-6P => ribulose-5P (M00006)
  Pentose phosphate pathway, non-oxidative phase, fructose-6P => ribose-5P (M00007)
  Entner-Doudoroff pathway, glucose-6P => glyceraldehyde-3P + pyruvate (M00008)
